Organism: Oropetium thomaeum
Source: OthomaeumCyc enzyme list, placed on PMN pathways by enzyme name (computationally predicted pathway/genome database)

Reaction steps:
1. L-glutamate + H+ => 4-aminobutanoate + CO2 (EC 4.1.1.15)
   enzyme: glutamate decarboxylase A, encoded by Oropetium_20150105_20773, Oropetium_20150105_20769, Oropetium_20150105_07966, Oropetium_20150105_00631, Oropetium_20150105_20436
2. 4-aminobutanoate + 2-oxoglutarate => succinate semialdehyde + L-glutamate (EC 2.6.1.19)
   enzyme: 4-aminobutyrate aminotransferase, encoded by Oropetium_20150105_14001, Oropetium_20150105_01684
3. H+ + NADPH + succinate semialdehyde => NADP+ + 4-hydroxybutanoate (EC 1.1.1)
   enzyme: succinate semialdehyde reductase (NADPH), encoded by Oropetium_20150105_13685, Oropetium_20150105_02486
4. 4-aminobutanoate + pyruvate => succinate semialdehyde + L-alanine (EC 2.6.1.96)
   enzyme: gamma aminobutyrate transaminase, encoded by Oropetium_20150105_14001, Oropetium_20150105_01684
   follows step 1
5. succinate semialdehyde + H2O + NAD+ => succinate + NADH + 2 H+ (EC 1.2.1.24)
   enzyme: succinate semialdehyde dehydrogenase (NAD+), encoded by Oropetium_20150105_18338
   follows step 2

Genes (10): Oropetium_20150105_20773, Oropetium_20150105_20769, Oropetium_20150105_07966, Oropetium_20150105_00631, Oropetium_20150105_20436, Oropetium_20150105_14001, Oropetium_20150105_01684, Oropetium_20150105_13685, Oropetium_20150105_02486, Oropetium_20150105_18338

This is the pathway L-glutamate degradation IV

Identifier: PWY-4321
Synonyms: GABA shunt; 4-aminobutyrate shunt; γ-aminobutyrate shunt
Pathway class: L-glutamate Degradation
Evidence in the reference record: computational

Summary (from the reference record of this pathway):
4-aminobutanoate (GABA) is the major inhibitory neurotransmitter in the mammalian brain. Recent findings suggest that GABA has a role as a signal molecule in plants as well [PMID 15003233]. In both animals and plants GABA is produced by the cytosolic enzyme glutamate decarboxylase. GABA is degraded to succinate by the enzymes γ-aminobutyrate transaminase and NAD-dependent succinate semialdehyde dehydrogenase. The transamination of (GABA) with 2-oxoglutarate to form succinate semialdehyde was first discovered in mammalian brain [PMID 13044808]. The action of these three enzymes combined defines a short pathway known as the GABA shunt, since it channels glutamate into the the TCA cycle I (prokaryotic) bypassing two steps of that cycle. This eukaryotic pathway starts at the cytosol, where GABA is formed from glutamate. GABA then enters the mytochondrion, where the other two enzymes operate [PMID 15003233]. An alternative route of converting succinic semialdehyde is via the cytosolic enzyme γ-hydroxybutyrate dehydrogenase. The role of the alternative product 4-hydroxybutyrate in plants is unclear. While mammals only have 2-oxoglutarate-dependent GABA-transaminase (see GABA shunt), both 2-oxoglutarate-dependent and pyruvate-dependent GABA-transaminase activities have been detected in crude plant extracts. The physiological roles and significance of this pathway include: 1) Assimilates carbons from glutamate to succinate which then enters the TCA cycle and thus functions as part of the mechanism plants use to maintain the carbon-nitrogen balance; 2) Protects plants from oxidative stress by providing the mitochondrial respiratory chain with NADH and succinate, generated in the succinic semialdehyde dehydrogenase reaction; 3) Glutamate decarboxylase (GAD) is activated by acidic pH, and that the reaction catalyzed by GAD removes protons suggesting the pathway may also regulate the cytosolic pH balance; 4) The intermediate metabolite γ-aminobutyrate (GABA) is speculated to function as a nitrogen storage form, a deterrent of plant pathogen, an osmo-regulator, and a plant signal molecule involved in pollen tube growth. For a comprehensive review see [PMID 15003233].
